# Cell cycle organisation > cytokinesis > phragmoplast disassembly > NACK-PQR signalling pathway > MAPK-kinase (NQK/ANQ)

Organism: Spirodela polyrhiza
Source: MapMan bin assignment (PLAZA 5.0)

Genes assigned to this bin (2):
- Spipo21G0033700
- Spipo21G0022400

Identifier: 13.4.4.1.3
Parent bin: Cell cycle organisation > cytokinesis > phragmoplast disassembly > NACK-PQR signalling pathway
